A KEGG organism pathway
Organism: Neoarius graeffei (lesser salmon catfish) (Eukaryotes > Animals > Fishes > Siluriformes)
Derived from the reference map by orthology, which does not show that the pathway is active here.

[Reaction sequence 1 (genes listed for only part of it)]
1) 5-Phospho-alpha-D-ribose 1-diphosphate + L-Glutamine => 5-Phosphoribosylamine. 5-Phosphoribosylamine + Diphosphate + L-Glutamate <=> L-Glutamine + 5-Phospho-alpha-D-ribose 1-diphosphate + H2O (R01072, EC 2.4.2.14). Catalysed by amidophosphoribosyltransferase: ppat (132883635).
2) 5-Phosphoribosylamine => 5'-Phosphoribosylglycinamide. ATP + 5-Phosphoribosylamine + Glycine <=> ADP + Orthophosphate + 5'-Phosphoribosylglycinamide (R04144, EC 6.3.4.13). Catalysed by phosphoribosylamine--glycine ligase / phosphoribosylglycinamide formyltransferase / phosphoribosylformylglycinamidine cyclo-ligase: gart (132866068).
3) 5'-Phosphoribosylglycinamide => 5'-Phosphoribosyl-N-formylglycinamide. 10-Formyltetrahydrofolate + 5'-Phosphoribosylglycinamide <=> Tetrahydrofolate + 5'-Phosphoribosyl-N-formylglycinamide (R04325, EC 2.1.2.2). Catalysed by phosphoribosylamine--glycine ligase / phosphoribosylglycinamide formyltransferase / phosphoribosylformylglycinamidine cyclo-ligase: gart.
4) 5'-Phosphoribosyl-N-formylglycinamide => 2-(Formamido)-N1-(5'-phosphoribosyl)acetamidine. ATP + 5'-Phosphoribosyl-N-formylglycinamide + L-Glutamine + H2O <=> ADP + Orthophosphate + 2-(Formamido)-N1-(5'-phosphoribosyl)acetamidine + L-Glutamate (R04463, EC 6.3.5.3). Catalysed by phosphoribosylformylglycinamidine synthase: pfas (132883636).
5) 2-(Formamido)-N1-(5'-phosphoribosyl)acetamidine => Aminoimidazole ribotide. ATP + 2-(Formamido)-N1-(5'-phosphoribosyl)acetamidine <=> ADP + Orthophosphate + Aminoimidazole ribotide (R04208, EC 6.3.3.1). Catalysed by phosphoribosylamine--glycine ligase / phosphoribosylglycinamide formyltransferase / phosphoribosylformylglycinamidine cyclo-ligase: gart.
6) Aminoimidazole ribotide => 5-Carboxyamino-1-(5-phospho-D-ribosyl)imidazole. Reaction R07404. No gene is listed for this step.
7) 5-Carboxyamino-1-(5-phospho-D-ribosyl)imidazole <=> 1-(5-Phospho-D-ribosyl)-5-amino-4-imidazolecarboxylate. Reaction R07405. No gene is listed for this step.
- Alternative to steps 6-7: Aminoimidazole ribotide <=> 1-(5-Phospho-D-ribosyl)-5-amino-4-imidazolecarboxylate. 1-(5-Phospho-D-ribosyl)-5-amino-4-imidazolecarboxylate <=> Aminoimidazole ribotide + CO2 (R04209, EC 4.1.1.21). Catalysed by phosphoribosylaminoimidazole carboxylase / phosphoribosylaminoimidazole-succinocarboxamide synthase: paics (132883632).
8) 1-(5-Phospho-D-ribosyl)-5-amino-4-imidazolecarboxylate <=> 1-(5'-Phosphoribosyl)-5-amino-4-(N-succinocarboxamide)-imidazole. ATP + 1-(5-Phospho-D-ribosyl)-5-amino-4-imidazolecarboxylate + L-Aspartate <=> ADP + Orthophosphate + 1-(5'-Phosphoribosyl)-5-amino-4-(N-succinocarboxamide)-imidazole (R04591, EC 6.3.2.6). Catalysed by phosphoribosylaminoimidazole carboxylase / phosphoribosylaminoimidazole-succinocarboxamide synthase: paics.
9) 1-(5'-Phosphoribosyl)-5-amino-4-(N-succinocarboxamide)-imidazole <=> 1-(5'-Phosphoribosyl)-5-amino-4-imidazolecarboxamide. 1-(5'-Phosphoribosyl)-5-amino-4-(N-succinocarboxamide)-imidazole <=> Fumarate + 1-(5'-Phosphoribosyl)-5-amino-4-imidazolecarboxamide (R04559, EC 4.3.2.2). Catalysed by adenylosuccinate lyase: adsl (132868699).
10) 1-(5'-Phosphoribosyl)-5-amino-4-imidazolecarboxamide => 1-(5'-Phosphoribosyl)-5-formamido-4-imidazolecarboxamide. 10-Formyltetrahydrofolate + 1-(5'-Phosphoribosyl)-5-amino-4-imidazolecarboxamide <=> Tetrahydrofolate + 1-(5'-Phosphoribosyl)-5-formamido-4-imidazolecarboxamide (R04560, EC 2.1.2.3). Catalysed by phosphoribosylaminoimidazolecarboxamide formyltransferase / IMP cyclohydrolase: atic (132865952).
11) 1-(5'-Phosphoribosyl)-5-formamido-4-imidazolecarboxamide <=> IMP. IMP + H2O <=> 1-(5'-Phosphoribosyl)-5-formamido-4-imidazolecarboxamide (R01127, EC 3.5.4.10). Catalysed by phosphoribosylaminoimidazolecarboxamide formyltransferase / IMP cyclohydrolase: atic.

[Reaction sequence 2]
1) AMP => IMP. AMP + H2O <=> IMP + Ammonia (R00181, EC 3.5.4.6). Catalysed by AMP deaminase: 132874396, ampd3b (132887947), ampd2b (132892560), ampd1 (132892616), ampd3a (132899152).
2) IMP => Inosine. IMP + H2O <=> Inosine + Orthophosphate (R01126, EC 3.1.3.5). Catalysed by 5'-nucleotidase: nt5c2b (132866279), nt5c2l1 (132873071), nt5c1bb (132883051), 132883053, nt5c2a (132889476), nt5c1ab (132894415), 132898089, nt5c1aa (132899991); 5'-nucleotidase: nt5e (132881505).
3) From the substrate of step 1: AMP => Adenosine. AMP + H2O <=> Adenosine + Orthophosphate (R00183, EC 3.1.3.5). Catalysed by 5'-nucleotidase: nt5c2b, nt5c2l1, nt5c1bb, 132883053, nt5c2a, nt5c1ab, 132898089, nt5c1aa; 5'-nucleotidase: nt5e.
4) Adenosine => Inosine. Adenosine + H2O <=> Inosine + Ammonia (R01560, EC 3.5.4.4). Catalysed by adenosine deaminase: ada (132896539); purine-nucleoside/S-methyl-5'-thioadenosine phosphorylase / adenosine deaminase: lacc1 (132891852); adenosine deaminase CECR1: 132869586, 132869588, 132869945, 132890942, ada2a (132890944).
5) Inosine <=> Hypoxanthine. Inosine + Orthophosphate <=> Hypoxanthine + alpha-D-Ribose 1-phosphate (R01863, EC 2.4.2.1). Catalysed by purine-nucleoside phosphorylase: 132871266, pnp4a (132874598), pnp4b (132886287), pnp6 (132887492), pnp5a (132889276); purine-nucleoside/S-methyl-5'-thioadenosine phosphorylase / adenosine deaminase: lacc1.
6) Hypoxanthine => Xanthine. Hypoxanthine + NAD+ + H2O <=> Xanthine + NADH + H+ (R01768, EC 1.17.1.4). Catalysed by xanthine dehydrogenase/oxidase: xdh (132893775). Alternatively: Hypoxanthine + Oxygen + H2O <=> Xanthine + Hydrogen peroxide (R01769, EC 1.17.3.2). Catalysed by xanthine dehydrogenase/oxidase: xdh.
7) Xanthine => Urate. Xanthine + NAD+ + H2O <=> Urate + NADH + H+ (R02103, EC 1.17.1.4). Catalysed by xanthine dehydrogenase/oxidase: xdh. Alternatively: Xanthine + H2O + Oxygen <=> Urate + Hydrogen peroxide (R02107, EC 1.17.3.2). Catalysed by xanthine dehydrogenase/oxidase: xdh.

[Reaction sequence 3]
1) Xanthine => Urate. Reaction R02103 (xdh), as in step 7 of reaction sequence 2. Alternatively: Reaction R02107 (xdh), as in step 7 of reaction sequence 2.
2) Urate => 5-Hydroxyisourate. Urate + Oxygen + H2O <=> 5-Hydroxyisourate + Hydrogen peroxide (R02106, EC 1.7.3.3). Catalysed by urate oxidase: uox (132899563).
3) 5-Hydroxyisourate => 5-Hydroxy-2-oxo-4-ureido-2,5-dihydro-1H-imidazole-5-carboxylate. 5-Hydroxyisourate + H2O <=> 5-Hydroxy-2-oxo-4-ureido-2,5-dihydro-1H-imidazole-5-carboxylate (R06601, EC 3.5.2.17). Catalysed by 5-hydroxyisourate hydrolase: urahb (132873397), uraha (132887358).
4) 5-Hydroxy-2-oxo-4-ureido-2,5-dihydro-1H-imidazole-5-carboxylate => (S)-Allantoin. 5-Hydroxy-2-oxo-4-ureido-2,5-dihydro-1H-imidazole-5-carboxylate <=> (S)-Allantoin + CO2 (R06604, EC 4.1.1.97). Catalysed by 2-oxo-4-hydroxy-4-carboxy-5-ureidoimidazoline decarboxylase: urad (132867113).
5) (S)-Allantoin <=> Allantoate. (S)-Allantoin + H2O <=> Allantoate (R02425, EC 3.5.2.5). Catalysed by allantoinase: 132885280.
6) Allantoate <=> Urea. Allantoate + H2O <=> (S)-Ureidoglycolate + Urea (R02422, EC 3.5.3.4). Catalysed by allantoicase: allc (132883028).

[Reaction sequence 4]
1) IMP => N6-(1,2-Dicarboxyethyl)-AMP. GTP + IMP + L-Aspartate <=> GDP + Orthophosphate + N6-(1,2-Dicarboxyethyl)-AMP (R01135, EC 6.3.4.4). Catalysed by adenylosuccinate synthase: adss2 (132889295), adss1 (132893849), adss2l (132895592).
2) N6-(1,2-Dicarboxyethyl)-AMP => AMP. N6-(1,2-Dicarboxyethyl)-AMP <=> Fumarate + AMP (R01083, EC 4.3.2.2). Catalysed by adenylosuccinate lyase: adsl.
3) AMP <=> ADP. ATP + AMP <=> 2 ADP (R00127, EC 2.7.4.3). Catalysed by adenylate kinase: ak8 (132872124), ak5l (132872744), ak1 (132875445), ak4 (132885340), ak5 (132891432), 132893636, 132893800, ak2 (132900610); adenylate kinase: ak6 (132872639); adenylate/nucleoside-diphosphate kinase: ak9 (132883578). Alternatively: Nucleoside triphosphate + AMP <=> NDP + ADP (R00333, EC 2.7.4.10). Catalysed by nucleoside-triphosphate--adenylate kinase: ak3 (132873172).
4) ADP <=> ATP. ATP + NDP <=> ADP + Nucleoside triphosphate (R00331, EC 2.7.4.6). Catalysed by nucleoside-diphosphate kinase: nme4 (132868556), nme3 (132868766), nme6 (132883727), nme7 (132885307), 132900308; adenylate/nucleoside-diphosphate kinase: ak9.

[Reaction sequence 5]
1) IMP => Xanthosine 5'-phosphate. IMP + NAD+ + H2O <=> Xanthosine 5'-phosphate + NADH + H+ (R01130, EC 1.1.1.205). Catalysed by IMP dehydrogenase: impdh1a (132887869), impdh2 (132893253).
2) Xanthosine 5'-phosphate => GMP. ATP + Xanthosine 5'-phosphate + Ammonia <=> AMP + Diphosphate + GMP (R01230, EC 6.3.5.2). Catalysed by GMP synthase (glutamine-hydrolysing): gmps (132888157). Alternatively: ATP + Xanthosine 5'-phosphate + L-Glutamine + H2O <=> AMP + Diphosphate + GMP + L-Glutamate (R01231, EC 6.3.5.2). Catalysed by GMP synthase (glutamine-hydrolysing): gmps.
3) GMP <=> GDP. ATP + GMP <=> ADP + GDP (R00332, EC 2.7.4.8). Catalysed by guanylate kinase: 132874788, guk1a (132883206), guk1b (132892649).
4) GDP <=> GTP. ATP + GDP <=> ADP + GTP (R00330, EC 2.7.4.6). Catalysed by nucleoside-diphosphate kinase: nme4, nme3, nme6, nme7, 132900308; adenylate/nucleoside-diphosphate kinase: ak9.

[Reaction sequence 6]
1) GMP => Guanosine. GMP + H2O <=> Guanosine + Orthophosphate (R01227, EC 3.1.3.5). Catalysed by 5'-nucleotidase: nt5c2b, nt5c2l1, nt5c1bb, 132883053, nt5c2a, nt5c1ab, 132898089, nt5c1aa; 5'-nucleotidase: nt5e.
2) Guanosine <=> Guanine. Guanosine + Orthophosphate <=> Guanine + alpha-D-Ribose 1-phosphate (R02147, EC 2.4.2.1). Catalysed by purine-nucleoside phosphorylase: 132871266, pnp4a, pnp4b, pnp6, pnp5a; purine-nucleoside/S-methyl-5'-thioadenosine phosphorylase / adenosine deaminase: lacc1.
3) Guanine => Xanthine. Guanine + H2O <=> Xanthine + Ammonia (R01676, EC 3.5.4.3). Catalysed by guanine deaminase: gda (132872136).
4) Xanthine => Urate. Reaction R02103 (xdh), as in step 7 of reaction sequence 2. Alternatively: Reaction R02107 (xdh), as in step 7 of reaction sequence 2.

[Reaction sequence 7]
1) ADP => dADP. dADP + Thioredoxin disulfide + H2O <=> Thioredoxin + ADP (R02017, EC 1.17.4.1). Catalysed by ribonucleoside-diphosphate reductase subunit M1: rrm1 (132895526); ribonucleoside-diphosphate reductase subunit M2: 132883809, rrm2b (132900540).
2) dADP <=> dATP. ATP + dADP <=> ADP + dATP (R01137, EC 2.7.4.6). Catalysed by nucleoside-diphosphate kinase: nme4, nme3, nme6, nme7, 132900308; adenylate/nucleoside-diphosphate kinase: ak9.
3) New starting compound: GDP => dGDP. dGDP + Thioredoxin disulfide + H2O <=> GDP + Thioredoxin (R02019, EC 1.17.4.1). Catalysed by ribonucleoside-diphosphate reductase subunit M1: rrm1; ribonucleoside-diphosphate reductase subunit M2: 132883809, rrm2b.
4) dGDP <=> dGTP. ATP + dGDP <=> ADP + dGTP (R01857, EC 2.7.4.6). Catalysed by nucleoside-diphosphate kinase: nme4, nme3, nme6, nme7, 132900308; adenylate/nucleoside-diphosphate kinase: ak9.
5) New starting compound: CDP => dCDP. dCDP + Thioredoxin disulfide + H2O <=> Thioredoxin + CDP (R02024, EC 1.17.4.1). Catalysed by ribonucleoside-diphosphate reductase subunit M1: rrm1; ribonucleoside-diphosphate reductase subunit M2: 132883809, rrm2b.
6) dCDP => dCTP. ATP + dCDP <=> ADP + dCTP (R02326, EC 2.7.4.6). Catalysed by nucleoside-diphosphate kinase: nme4, nme3, nme6, nme7, 132900308; adenylate/nucleoside-diphosphate kinase: ak9.
7) New starting compound: UDP => dUDP. dUDP + Thioredoxin disulfide + H2O <=> Thioredoxin + UDP (R02018, EC 1.17.4.1). Catalysed by ribonucleoside-diphosphate reductase subunit M1: rrm1; ribonucleoside-diphosphate reductase subunit M2: 132883809, rrm2b.
8) dUDP => dUTP. ATP + dUDP <=> ADP + dUTP (R02331, EC 2.7.4.6). Catalysed by nucleoside-diphosphate kinase: nme4, nme3, nme6, nme7, 132900308; adenylate/nucleoside-diphosphate kinase: ak9.

[Further reactions]
- D-Ribose 5-phosphate => 5-Phospho-alpha-D-ribose 1-diphosphate. ATP + D-Ribose 5-phosphate <=> AMP + 5-Phospho-alpha-D-ribose 1-diphosphate (R01049, EC 2.7.6.1). Catalysed by ribose-phosphate pyrophosphokinase: 132866142, prps1a (132875971), prps1b (132890588).
- 1-(5'-Phosphoribosyl)-5-amino-4-imidazolecarboxamide <=> 5-Amino-4-imidazolecarboxyamide. 1-(5'-Phosphoribosyl)-5-amino-4-imidazolecarboxamide + Diphosphate <=> 5-Amino-4-imidazolecarboxyamide + 5-Phospho-alpha-D-ribose 1-diphosphate (R04378, EC 2.4.2.7). Catalysed by adenine phosphoribosyltransferase: aprt (132874926).
- Hypoxanthine => IMP. IMP + Diphosphate <=> Hypoxanthine + 5-Phospho-alpha-D-ribose 1-diphosphate (R01132, EC 2.4.2.8). Catalysed by hypoxanthine phosphoribosyltransferase: hprt1l (132881803), hprt1 (132890689).
- Adenine <=> Deoxyadenosine. Deoxyadenosine + Orthophosphate <=> Adenine + 2-Deoxy-D-ribose 1-phosphate (R02557, EC 2.4.2.1). Catalysed by purine-nucleoside phosphorylase: 132871266, pnp4a, pnp4b, pnp6, pnp5a.
- Deoxyadenosine => dAMP. ATP + Deoxyadenosine <=> ADP + dAMP (R02089, EC 2.7.1.76). Catalysed by deoxycitidine/deoxyadenosine/deoxyguanosine kinase: dck (132895319), zgc:110540 (132895593).
- dAMP <=> dADP. ATP + dAMP <=> ADP + dADP (R01547, EC 2.7.4.3). Catalysed by adenylate kinase: ak8, ak5l, ak1, ak4, ak5, 132893636, 132893800, ak2; adenylate kinase: ak6; adenylate/nucleoside-diphosphate kinase: ak9.
- dAMP <=> Deoxyadenosine. dAMP + H2O <=> Deoxyadenosine + Orthophosphate (R02088, EC 3.1.3.5, 3.1.3.89). Catalysed by 5'-nucleotidase: nt5c2b, nt5c2l1, nt5c1bb, 132883053, nt5c2a, nt5c1ab, 132898089, nt5c1aa; 5'-deoxynucleotidase: hddc2 (132882729); 5'-nucleotidase: nt5e.
- Deoxyadenosine => Deoxyinosine. Deoxyadenosine + H2O <=> Deoxyinosine + Ammonia (R02556, EC 3.5.4.4). Catalysed by adenosine deaminase: ada; adenosine deaminase CECR1: 132869586, 132869588, 132869945, 132890942, ada2a.
- Deoxyinosine <=> Hypoxanthine. Deoxyinosine + Orthophosphate <=> Hypoxanthine + 2-Deoxy-D-ribose 1-phosphate (R02748, EC 2.4.2.1). Catalysed by purine-nucleoside phosphorylase: 132871266, pnp4a, pnp4b, pnp6, pnp5a.
- Adenine => 8-Hydroxyadenine. Adenine + NAD+ + H2O <=> 8-Hydroxyadenine + NADH + H+ (R12987, EC 1.17.1.4). Catalysed by xanthine dehydrogenase/oxidase: xdh.
- 8-Hydroxyadenine => 2,8-Dihydroxyadenine. 8-Hydroxyadenine + NAD+ + H2O <=> 2,8-Dihydroxyadenine + NADH + H+ (R12988, EC 1.17.1.4). Catalysed by xanthine dehydrogenase/oxidase: xdh.
- 8-Hydroxyadenine => 2,8-Dihydroxyadenine. 8-Hydroxyadenine + H2O + Oxygen <=> 2,8-Dihydroxyadenine + Hydrogen peroxide (R12990, EC 1.17.3.2). Catalysed by xanthine dehydrogenase/oxidase: xdh.
- Adenine => 8-Hydroxyadenine. Adenine + H2O + Oxygen <=> 8-Hydroxyadenine + Hydrogen peroxide (R12989, EC 1.17.3.2). Catalysed by xanthine dehydrogenase/oxidase: xdh.
- AMP <=> Adenine. AMP + Diphosphate <=> Adenine + 5-Phospho-alpha-D-ribose 1-diphosphate (R00190, EC 2.4.2.7). Catalysed by adenine phosphoribosyltransferase: aprt.
- Adenosine <=> AMP. ATP + Adenosine <=> ADP + AMP (R00185, EC 2.7.1.20). Catalysed by adenosine kinase: adka (132888706), adkb (132897889).
- Adenosine <=> Adenine. Adenosine + Orthophosphate <=> Adenine + alpha-D-Ribose 1-phosphate (R01561, EC 2.4.2.1). Catalysed by purine-nucleoside phosphorylase: 132871266, pnp4a, pnp4b, pnp6, pnp5a; purine-nucleoside/S-methyl-5'-thioadenosine phosphorylase / adenosine deaminase: lacc1.
- Xanthine => Xanthosine 5'-phosphate. Xanthosine 5'-phosphate + Diphosphate <=> Xanthine + 5-Phospho-alpha-D-ribose 1-diphosphate (R02142, EC 2.4.2.8). Catalysed by hypoxanthine phosphoribosyltransferase: hprt1l, hprt1.
- Xanthosine 5'-phosphate => Xanthosine. Xanthosine 5'-phosphate + H2O <=> Xanthosine + Orthophosphate (R02719, EC 3.1.3.5). Catalysed by 5'-nucleotidase: nt5c2b, nt5c2l1, nt5c1bb, 132883053, nt5c2a, nt5c1ab, 132898089, nt5c1aa; 5'-nucleotidase: nt5e.
- Xanthosine <=> Xanthine. Xanthosine + Orthophosphate <=> Xanthine + alpha-D-Ribose 1-phosphate (R02297, EC 2.4.2.1). Catalysed by purine-nucleoside phosphorylase: 132871266, pnp4a, pnp4b, pnp6, pnp5a.
- ADP => AMP. ADP + H2O <=> AMP + Orthophosphate (R00122, EC 3.6.1.5). Catalysed by apyrase: entpd8 (132884607), entpd3 (132886870), entpd1 (132898401).
- P1,P4-Bis(5'-adenosyl)tetraphosphate => ATP. P1,P4-Bis(5'-adenosyl)tetraphosphate + H2O <=> ATP + AMP (R00184, EC 3.6.1.17). Catalysed by bis(5'-nucleosidyl)-tetraphosphatase: nudt2 (132895183).
- ATP => ADP. ATP + H2O <=> ADP + Orthophosphate (R00086, EC 3.6.1.15, 3.6.1.5, 3.6.1.-). Catalysed by adenosinetriphosphatase: entpd2a.2 (132872511), entpd2b (132894854); apyrase: entpd8, entpd3, entpd1; nucleoside-triphosphatase: ntpcr (132893378).
- ATP => AMP. ATP + H2O <=> AMP + Diphosphate (R00087, EC 3.6.1.9). Catalysed by ectonucleotide pyrophosphatase/phosphodiesterase family member 1/3: 132870623, enpp1 (132881586).
- ATP => 3',5'-Cyclic AMP. ATP <=> 3',5'-Cyclic AMP + Diphosphate (R00089, EC 4.6.1.1). Catalysed by adenylate cyclase 1: adcy1a (132883686), adcy1b (132885849); adenylate cyclase 2: adcy2b (132870805); adenylate cyclase 3: 132876847, adcy3a (132886985); adenylate cyclase 5: adcy5 (132891785); adenylate cyclase 6: adcy6b (132897084); adenylate cyclase 8: adcy8 (132871625), si:dkey-206f10.1 (132882702); adenylate cyclase 9: adcy9a (132874881).
- 3',5'-Cyclic AMP => AMP. 3',5'-Cyclic AMP + H2O <=> AMP (R00191, EC 3.1.4.17, 3.1.4.53). Catalysed by cAMP-specific phosphodiesterase 4: 132873125, pde4ba (132885335), 132890716, pde4d (132893308), 132899574, pde4a (132900848); cGMP-inhibited 3',5'-cyclic phosphodiesterase B: pde3b (132899079); dual 3',5'-cyclic-AMP and -GMP phosphodiesterase 11: pde11al (132886013), pde11a (132892172); calcium/calmodulin-dependent 3',5'-cyclic nucleotide phosphodiesterase: pde1cb (132871844), 132874411, pde1ca (132886913), pde1a (132891438); cGMP-dependent 3',5'-cyclic phosphodiesterase: pde2a (132900991); high affinity cAMP-specific 3',5'-cyclic phosphodiesterase 7: pde7a (132867063); high affinity cAMP-specific and IBMX-insensitive 3',5'-cyclic phosphodiesterase 8: pde8a (132888216); cAMP and cAMP-inhibited cGMP 3',5'-cyclic phosphodiesterase 10: pde10a (132889197); cGMP-inhibited 3',5'-cyclic phosphodiesterase A: pde3a (132870228).
- GMP => IMP. IMP + Ammonia + NADP+ <=> GMP + NADPH + H+ (R01134, EC 1.7.1.7). Catalysed by GMP reductase: gmpr2 (132896064), gmpr (132899999).
- Guanine => GMP. GMP + Diphosphate <=> Guanine + 5-Phospho-alpha-D-ribose 1-diphosphate (R01229, EC 2.4.2.8). Catalysed by hypoxanthine phosphoribosyltransferase: hprt1l, hprt1.
- GDP => GMP. GDP + H2O <=> GMP + Orthophosphate (R00328, EC 3.6.1.5, 3.6.1.6). Catalysed by apyrase: entpd8, entpd3, entpd1; ectonucleoside triphosphate diphosphohydrolase 5/6: entpd6 (132894105), entpd5a (132894440); soluble calcium-activated nucleotidase 1: cant1b (132899267); ectonucleoside triphosphate diphosphohydrolase 4: entpd4 (132892427).
- dGTP => dGMP. dGTP + H2O <=> dGMP + Diphosphate (R01855, EC 3.6.1.-). Catalysed by XTP/dITP diphosphohydrolase: itpa (132882958).
- dGMP <=> Deoxyguanosine. dGMP + H2O <=> Deoxyguanosine + Orthophosphate (R01968, EC 3.1.3.5, 3.1.3.89). Catalysed by 5'-nucleotidase: nt5c2b, nt5c2l1, nt5c1bb, 132883053, nt5c2a, nt5c1ab, 132898089, nt5c1aa; 5'-deoxynucleotidase: hddc2; 5'-nucleotidase: nt5e.
- Deoxyguanosine <=> dGMP. ATP + Deoxyguanosine <=> ADP + dGMP (R01967, EC 2.7.1.113). Catalysed by deoxycitidine/deoxyadenosine/deoxyguanosine kinase: dck, zgc:110540; deoxyguanosine kinase: dguok (132872209).
- dGMP <=> dGDP. ATP + dGMP <=> ADP + dGDP (R02090, EC 2.7.4.8). Catalysed by guanylate kinase: 132874788, guk1a, guk1b.
- N6-Succino-2-amino-2'-deoxyadenylate => dZMP. N6-Succino-2-amino-2'-deoxyadenylate <=> dZMP + Fumarate (R12851, EC 4.3.2.2). Catalysed by adenylosuccinate lyase: adsl.
- dZMP => dZDP. dZMP + ATP <=> dZDP + ADP (R12852, EC 2.7.4.8). Catalysed by guanylate kinase: 132874788, guk1a, guk1b.
- dZDP => dZTP. dZDP + ATP <=> dZTP + ADP (R12853, EC 2.7.4.6). Catalysed by nucleoside-diphosphate kinase: nme4, nme3, nme6, nme7, 132900308.
- Deoxyguanosine <=> Guanine. Deoxyguanosine + Orthophosphate <=> Guanine + 2-Deoxy-D-ribose 1-phosphate (R01969, EC 2.4.2.1). Catalysed by purine-nucleoside phosphorylase: 132871266, pnp4a, pnp4b, pnp6, pnp5a.
- GTP => GDP. GTP + H2O <=> GDP + Orthophosphate (R00335, EC 3.6.1.5). Catalysed by apyrase: entpd8, entpd3, entpd1.
- GTP => GMP. GTP + H2O <=> GMP + Diphosphate (R00426, EC 3.6.1.9). Catalysed by ectonucleotide pyrophosphatase/phosphodiesterase family member 1/3: 132870623, enpp1.
- Guanosine 3'-diphosphate 5'-triphosphate <=> Guanosine 3',5'-bis(diphosphate). Guanosine 3'-diphosphate 5'-triphosphate + H2O <=> Guanosine 3',5'-bis(diphosphate) + Orthophosphate (R03409, EC 3.6.1.11). Catalysed by exopolyphosphatase: prune1 (132887050).
- Guanosine 3',5'-bis(diphosphate) <=> GDP. Guanosine 3',5'-bis(diphosphate) + H2O <=> GDP + Diphosphate (R00336, EC 3.1.7.2). Catalysed by guanosine-3',5'-bis(diphosphate) 3'-pyrophosphohydrolase: hddc3 (132875063).
- GTP => 3',5'-Cyclic GMP. GTP <=> 3',5'-Cyclic GMP + Diphosphate (R00434, EC 4.6.1.1, 4.6.1.2). Catalysed by guanylate cyclase, other: 132870331, 132886265; adenylate cyclase 1: adcy1a, adcy1b; adenylate cyclase 2: adcy2b; adenylate cyclase 3: 132876847, adcy3a; adenylate cyclase 5: adcy5; adenylate cyclase 6: adcy6b; adenylate cyclase 8: adcy8, si:dkey-206f10.1; adenylate cyclase 9: adcy9a; guanylate cyclase soluble subunit alpha: gucy1a1 (132883551), gucy1a2 (132900159); guanylate cyclase soluble subunit beta: 132871984, gucy1b2 (132874992), gucy1b1 (132883552); heat-stable enterotoxin receptor: gucy2ca (132870364), gucy2cb (132897744); guanylate cyclase 2D/E: gucy2d (132875916); guanylate cyclase 2F: gucy2f (132864782), gc2 (132888693), 132895751; atrial natriuretic peptide receptor 1: npr1a (132870774), npr1b (132886794); atrial natriuretic peptide receptor 2: npr2 (132875756), 132895920, 132899048; guanylate cyclase 2G: gucy2g (132897629).
- 3',5'-Cyclic GMP => GMP. 3',5'-Cyclic GMP + H2O <=> GMP (R01234, EC 3.1.4.17, 3.1.4.35). Catalysed by rod cGMP-specific 3',5'-cyclic phosphodiesterase subunit alpha: pde6a (132890212); cGMP-inhibited 3',5'-cyclic phosphodiesterase B: pde3b; dual 3',5'-cyclic-AMP and -GMP phosphodiesterase 11: pde11al, pde11a; calcium/calmodulin-dependent 3',5'-cyclic nucleotide phosphodiesterase: pde1cb, 132874411, pde1ca, pde1a; rod cGMP-specific 3',5'-cyclic phosphodiesterase subunit beta: pde6b (132894922); cone cGMP-specific 3',5'-cyclic phosphodiesterase subunit alpha': pde6c (132898130); retinal rod rhodopsin-sensitive cGMP 3',5'-cyclic phosphodiesterase subunit delta: pde6d (132884490); retinal rod rhodopsin-sensitive cGMP 3',5'-cyclic phosphodiesterase subunit gamma: 132869229, pde6gb (132897821); high affinity cGMP-specific 3',5'-cyclic phosphodiesterase 9: pde9ac (132864637), pde9ab (132875503), pde9aa (132892048), si:dkey-219c10.4 (132892159); cGMP-specific 3',5'-cyclic phosphodiesterase: pde5ab (132894122); cGMP-dependent 3',5'-cyclic phosphodiesterase: pde2a; cAMP and cAMP-inhibited cGMP 3',5'-cyclic phosphodiesterase 10: pde10a; cGMP-inhibited 3',5'-cyclic phosphodiesterase A: pde3a.
- GTP => P1,P4-Bis(5'-guanosyl) tetraphosphate. P1,P4-Bis(5'-guanosyl) tetraphosphate + H2O <=> GTP + GMP (R01232, EC 3.6.1.17). Catalysed by bis(5'-nucleosidyl)-tetraphosphatase: nudt2.
- P1,P3-Bis(5'-adenosyl) triphosphate => ADP. P1,P3-Bis(5'-adenosyl) triphosphate + H2O <=> ADP + AMP (R00187, EC 3.6.1.29). Catalysed by bis(5'-adenosyl)-triphosphatase: fhit (132874629); ectonucleotide pyrophosphatase/phosphodiesterase family member 4: enpp4 (132894560).
- ITP => IDP. ITP + H2O <=> IDP + Orthophosphate (R00719, EC 3.6.1.5). Catalysed by apyrase: entpd8, entpd3, entpd1.
- IDP <=> ITP. ATP + IDP <=> ADP + ITP (R00722, EC 2.7.4.6). Catalysed by nucleoside-diphosphate kinase: nme4, nme3, nme6, nme7, 132900308; adenylate/nucleoside-diphosphate kinase: ak9.
- ITP => IMP. ITP + H2O <=> IMP + Diphosphate (R00720, EC 3.6.1.66). Catalysed by XTP/dITP diphosphohydrolase: itpa.
- IDP => IMP. IDP + H2O <=> IMP + Orthophosphate (R00961, EC 3.6.1.5, 3.6.1.6, 3.6.1.64). Catalysed by apyrase: entpd8, entpd3, entpd1; ectonucleoside triphosphate diphosphohydrolase 5/6: entpd6, entpd5a; soluble calcium-activated nucleotidase 1: cant1b; ectonucleoside triphosphate diphosphohydrolase 4: entpd4; U8 snoRNA-decapping enzyme: zgc:103759 (132896934).
- ADP-ribose => D-Ribose 5-phosphate. ADP-ribose + H2O <=> AMP + D-Ribose 5-phosphate (R01054, EC 3.6.1.13, 3.6.1.53). Catalysed by manganese-dependent ADP-ribose/CDP-alcohol diphosphatase: adprm (132898200); ADP-ribose diphosphatase / 8-oxo-dGDP phosphatase / ADP-D-ribose pyrophosphorylase: nudt5 (132869899); ADP-ribose diphosphatase: nudt9 (132868816).
- alpha-D-Ribose 1-phosphate <=> D-Ribose 5-phosphate (R01057, EC 5.4.2.2, 5.4.2.7). Catalysed by phosphoglucomutase: pgm1 (132885345), 132886392; phosphoglucomutase / phosphopentomutase: pgm2 (132883279).
- P1,P4-Bis(5'-xanthosyl) tetraphosphate => XTP. P1,P4-Bis(5'-xanthosyl) tetraphosphate + H2O <=> XTP + Xanthosine 5'-phosphate (R02805, EC 3.6.1.17). Catalysed by bis(5'-nucleosidyl)-tetraphosphatase: nudt2.
- XTP => Xanthosine 5'-phosphate. XTP + H2O <=> Xanthosine 5'-phosphate + Diphosphate (R02720, EC 3.6.1.66). Catalysed by XTP/dITP diphosphohydrolase: itpa.
- dIDP <=> dITP. ATP + dIDP <=> ADP + dITP (R03530, EC 2.7.4.6). Catalysed by nucleoside-diphosphate kinase: nme4, nme3, nme6, nme7, 132900308; adenylate/nucleoside-diphosphate kinase: ak9.
- dITP => 2'-Deoxyinosine 5'-phosphate. dITP + H2O <=> 2'-Deoxyinosine 5'-phosphate + Diphosphate (R03531, EC 3.6.1.66). Catalysed by XTP/dITP diphosphohydrolase: itpa.
- dIDP => 2'-Deoxyinosine 5'-phosphate. dIDP + H2O <=> 2'-Deoxyinosine 5'-phosphate + Orthophosphate (R10235, EC 3.6.1.64). Catalysed by U8 snoRNA-decapping enzyme: zgc:103759.
- Sulfate => Adenylyl sulfate. ATP + Sulfate <=> Diphosphate + Adenylyl sulfate (R00529, EC 2.7.7.4). Catalysed by 3'-phosphoadenosine 5'-phosphosulfate synthase: papss1 (132889700), papss2b (132898262).
- Adenylyl sulfate => 3'-Phosphoadenylyl sulfate. ATP + Adenylyl sulfate <=> ADP + 3'-Phosphoadenylyl sulfate (R00509, EC 2.7.1.25). Catalysed by 3'-phosphoadenosine 5'-phosphosulfate synthase: papss1, papss2b.

The pathway described above: Purine metabolism - Neoarius graeffei (lesser salmon catfish)
KEGG pathway ngra00230
Class: Metabolism > Nucleotide metabolism

[Modules complete in this genome]
- De novo purine biosynthesis, PRPP + glutamine => IMP (M00048)
- Adenine ribonucleotide biosynthesis, IMP => ADP,ATP (M00049)
- Guanine ribonucleotide biosynthesis, IMP => GDP,GTP (M00050)
- Deoxyribonucleotide biosynthesis, ADP/GDP/CDP/UDP => dATP/dGTP/dCTP/dUTP (M00053)
- PRPP biosynthesis, ribose-5P => PRPP (M00005)
- Purine degradation, xanthine => urea (M00546)
- Guanine ribonucleotide degradation, GMP => Urate (M00959)
- Adenine ribonucleotide degradation, AMP => Urate (M00958)
